One subsystem of allMatrix (Yeast-Species-GEMs, otherchanges), a genome-scale metabolic model of Saccharomyces cerevisiae S288C: 102 reactions and 110 genes.

1. acetyl-CoA synthetase, EC 6.2.1.1
   acetate + ATP + CoA → acetyl-CoA + AMP + diphosphate  (mitochondrion)
   Genes: ACS1 [YAL054C]

2. acetyl-CoA C-acetyltransferase, EC 2.3.1.9
   2 acetyl-CoA ⇌ acetoacetyl-CoA + CoA  (mitochondrion)
   Genes: ERG10 [YPL028W]

3. citrate synthase, EC 2.3.3.1
   acetyl-CoA + H2O + oxaloacetate → citrate + CoA + H+  (mitochondrion)
   Genes: CIT1 [YNR001C] or CIT3 [YPR001W]

4. citrate to cis-aconitate(3-), EC 4.2.1.3
   citrate ⇌ cis-aconitate + H2O  (mitochondrion)
   Genes: ACO2 [YJL200C]

5. cis-aconitate(3-) to isocitrate, EC 4.2.1.3
   cis-aconitate + H2O ⇌ isocitrate  (mitochondrion)
   Genes: ACO2 [YJL200C]

6. isocitrate dehydrogenase (NAD+), EC 1.1.1.41
   isocitrate + NAD → 2-oxoglutarate + CO2 + NADH  (mitochondrion)
   Genes: IDH1 [YNL037C] and IDH2 [YOR136W]

7. L-alanine transaminase, EC 2.6.1.2
   2-oxoglutarate + L-alanine ⇌ L-glutamate + pyruvate  (mitochondrion)
   Genes: ALT1 [YLR089C]

8. aspartate transaminase, EC 2.6.1.1
   L-glutamate + oxaloacetate → 2-oxoglutarate + L-aspartate  (mitochondrion)
   Genes: AAT1 [YKL106W]

9. L-erythro-4-hydroxyglutamate:2-oxoglutarate aminotransferase, EC 2.6.1.1
   2-oxoglutarate + erythro-4-hydroxy-L-glutamic acid → 4-hydroxy-2-oxoglutarate + L-glutamate  (mitochondrion)
   Genes: AAT1 [YKL106W]

10. oxoglutarate dehydrogenase (lipoamide), EC 1.2.4.2, 1.8.1.4, 2.3.1.61
   2-oxoglutarate + H+ + lipoamide → CO2 + S(8)-succinyldihydrolipoamide  (mitochondrion)
   Genes: KGD2 [YDR148C] and LPD1 [YFL018C] and KGD1 [YIL125W]

11. oxoglutarate dehydrogenase (dihydrolipoamide S-succinyltransferase), EC 1.2.4.2, 1.8.1.4, 2.3.1.61
   CoA + S(8)-succinyldihydrolipoamide → dihydrolipoamide + succinyl-CoA  (mitochondrion)
   Genes: KGD2 [YDR148C] and LPD1 [YFL018C] and KGD1 [YIL125W]

12. glycine-cleavage complex (lipoamide), EC 1.2.4.2, 1.4.4.2, 1.8.1.4, 2.1.2.10, 2.3.1.61
   dihydrolipoamide + NAD → H+ + lipoamide + NADH  (mitochondrion)
   Genes: (GCV3 [YAL044C] and GCV1 [YDR019C] and LPD1 [YFL018C] and GCV2 [YMR189W]) or (KGD2 [YDR148C] and LPD1 [YFL018C] and KGD1 [YIL125W])

13. glycine-cleavage complex (lipoamide), EC 1.4.4.2, 1.8.1.4, 2.1.2.10
   H+ + L-glycine + lipoamide → CO2 + S(8)-aminomethyldihydrolipoamide  (mitochondrion)
   Genes: GCV3 [YAL044C] and GCV1 [YDR019C] and LPD1 [YFL018C] and GCV2 [YMR189W]

14. glycine-cleavage system (lipoamide), EC 1.4.4.2, 1.8.1.4, 2.1.2.10
   S(8)-aminomethyldihydrolipoamide + THF → 5,10-methylenetetrahydrofolate + ammonium + dihydrolipoamide  (mitochondrion)
   Genes: GCV3 [YAL044C] and GCV1 [YDR019C] and LPD1 [YFL018C] and GCV2 [YMR189W]

15. glycine hydroxymethyltransferase, EC 2.1.2.1
   L-serine + THF ⇌ 5,10-methylenetetrahydrofolate + H2O + L-glycine  (mitochondrion)
   Genes: SHM1 [YBR263W]

16. glycine cleavage system, EC 1.4.4.2, 1.8.1.4, 2.1.2.10
   L-glycine + NAD + THF → 5,10-methylenetetrahydrofolate + ammonium + CO2 + NADH  (mitochondrion)
   Genes: GCV3 [YAL044C] and GCV1 [YDR019C] and LPD1 [YFL018C] and GCV2 [YMR189W]

17. glycine-cleavage complex (lipoylprotein), EC 1.4.4.2, 1.8.1.4, 2.1.2.10
   H+ + L-glycine + lipoylprotein → CO2 + S(8)-aminomethyldihydrolipoylprotein  (mitochondrion)
   Genes: GCV3 [YAL044C] and GCV1 [YDR019C] and LPD1 [YFL018C] and GCV2 [YMR189W]

18. glycine-cleavage complex (lipoylprotein), EC 1.4.4.2, 1.8.1.4, 2.1.2.10
   S(8)-aminomethyldihydrolipoylprotein + THF → 5,10-methylenetetrahydrofolate + ammonium + dihydrolipoylprotein  (mitochondrion)
   Genes: GCV3 [YAL044C] and GCV1 [YDR019C] and LPD1 [YFL018C] and GCV2 [YMR189W]

19. glycine-cleavage complex (lipoylprotein), EC 1.4.4.2, 1.8.1.4, 2.1.2.10
   dihydrolipoylprotein + NAD → H+ + lipoylprotein + NADH  (mitochondrion)
   Genes: GCV3 [YAL044C] and GCV1 [YDR019C] and LPD1 [YFL018C] and GCV2 [YMR189W]

20. succinate-CoA ligase (ADP-forming), EC 6.2.1.5
   ADP + phosphate + succinyl-CoA → ATP + CoA + succinate  (mitochondrion)
   Genes: LSC2 [YGR244C] and LSC1 [YOR142W]

21. succinate dehydrogenase (ubiquinone-6), EC 1.3.5.1
   succinate + ubiquinone-6 ⇌ fumarate + ubiquinol-6  (mitochondrion)
   Genes: SDH4 [YDR178W] and SDH1 [YKL148C] and SDH3 [YKL141W] and SDH2 [YLL041C]

22. fumarase, EC 4.2.1.2
   fumarate + H2O ⇌ (S)-malate  (mitochondrion)
   Genes: FUM1 [YPL262W]

23. malate dehydrogenase, EC 1.1.1.37
   (S)-malate + NAD ⇌ H+ + NADH + oxaloacetate  (mitochondrion)
   Genes: MDH1 [YKL085W]

24. 2-methylcitrate synthase, EC 2.3.3.1
   H2O + oxaloacetate + propionyl-CoA → 2-methylcitrate + CoA + H+  (mitochondrion)
   Genes: CIT3 [YPR001W]

25. malic enzyme (NAD), EC 1.1.1.38
   (S)-malate + NAD → CO2 + NADH + pyruvate  (mitochondrion)
   Genes: MAE1 [YKL029C]

26. pyruvate dehydrogenase, EC 1.2.4.1, 1.8.1.4, 2.3.1.12
   CoA + NAD + pyruvate → acetyl-CoA + CO2 + NADH  (mitochondrion)
   Genes: PDB1 [YBR221C] and PDA1 [YER178W] and LPD1 [YFL018C] and PDX1 [YGR193C] and LAT1 [YNL071W]

27. malic enzyme (NADP), EC 1.1.1.38
   (S)-malate + NADP(+) → CO2 + NADPH + pyruvate  (mitochondrion)
   Genes: MAE1 [YKL029C]

28. isocitrate dehydrogenase, EC 1.1.1.42
   isocitrate + NADP(+) → 2-oxoglutarate + CO2 + NADPH  (mitochondrion)
   Genes: IDP1 [YDL066W]

29. acetyl-CoA synthetase nuclear, EC 6.2.1.1
   acetate + ATP + CoA → acetyl-CoA + AMP + diphosphate  (nucleus)
   Genes: ACS1 [YAL054C]

30. aldehyde dehydrogenase (2-methylbutanol, NAD), EC 1.1.1.-, 1.1.1.1, 1.1.1.284
   2-methylbutanal + H+ + NADH → 2-methylbutanol + NAD  (cytoplasm)
   Genes: ADH3 [YMR083W] or SFA1 [YDL168W]

31. aldehyde dehydrogenase (2-phenylethanol, NAD), EC 1.1.1.-, 1.1.1.1, 1.1.1.284
   H+ + NADH + phenylacetaldehyde → 2-phenylethanol + NAD  (cytoplasm)
   Genes: ADH3 [YMR083W] or SFA1 [YDL168W]

32. aldehyde dehydrogenase (isoamyl alcohol, NAD), EC 1.1.1.-, 1.1.1.1, 1.1.1.284
   3-methylbutanal + H+ + NADH → isoamylol + NAD  (cytoplasm)
   Genes: ADH3 [YMR083W] or SFA1 [YDL168W]

33. aldehyde dehydrogenase (isobutyl alcohol, NAD), EC 1.1.1.-, 1.1.1.1, 1.1.1.284
   H+ + isobutyraldehyde + NADH → isobutanol + NAD  (cytoplasm)
   Genes: ADH3 [YMR083W] or SFA1 [YDL168W]

34. aldehyde dehydrogenase (tryptophol, NAD), EC 1.1.1.-, 1.1.1.1, 1.1.1.284
   H+ + indol-3-ylacetaldehyde + NADH → NAD + tryptophol  (cytoplasm)
   Genes: ADH3 [YMR083W] or SFA1 [YDL168W]

35. catalase, EC 1.11.1.6
   2 hydrogen peroxide → 2 H2O + oxygen  (cytoplasm)
   Genes: CTT1 [YGR088W]

36. catalase, EC 1.11.1.6
   2 hydrogen peroxide → 2 H2O + oxygen  (peroxisome)
   Genes: CTA1 [YDR256C]

37. citrate to cis-aconitate(3-), cytoplasmic, EC 4.2.1.3
   citrate ⇌ cis-aconitate + H2O  (cytoplasm)
   Genes: ACO2 [YJL200C]

38. cis-aconitate(3-) to isocitrate, EC 4.2.1.3
   cis-aconitate + H2O ⇌ isocitrate  (cytoplasm)
   Genes: ACO2 [YJL200C]

39. isocitrate dehydrogenase (NADP), EC 1.1.1.42
   isocitrate + NADP(+) → 2-oxoglutarate + CO2 + NADPH  (cytoplasm)
   Genes: IDP1 [YDL066W]

40. aspartate transaminase, EC 2.6.1.1
   2-oxoglutarate + L-aspartate ⇌ L-glutamate + oxaloacetate  (cytoplasm)
   Genes: AAT2 [YLR027C] or yHMPu5000034594_Starmera_quercuum@Seq_2191 or Xylona_heveae@Seq_4067 or AAT1 [YKL106W] or yHMPu5000035261_Candida_ponderosae@Seq_4094

41. phosphoserine transaminase, EC 2.6.1.52
   3-phospho-hydroxypyruvate + L-glutamate → 2-oxoglutarate + 3-phospho-serine  (cytoplasm)
   Genes: SER1 [YOR184W]

42. L-erythro-4-hydroxyglutamate:2-oxoglutarate aminotransferase, EC 2.6.1.1
   2-oxoglutarate + erythro-4-hydroxy-L-glutamic acid → 4-hydroxy-2-oxoglutarate + L-glutamate  (cytoplasm)
   Genes: AAT2 [YLR027C]

43. phosphoserine phosphatase (L-serine), EC 3.1.3.3
   3-phospho-serine + H2O → L-serine + phosphate  (cytoplasm)
   Genes: SER2 [YGR208W]

44. glycine hydroxymethyltransferase, EC 2.1.2.1
   L-serine + THF ⇌ 5,10-methylenetetrahydrofolate + H2O + L-glycine  (cytoplasm)
   Genes: SHM1 [YBR263W]

45. 5,10-methylenetetrahydrofolate reductase (NADPH), EC 1.5.1.20
   5,10-methylenetetrahydrofolate + 2 H+ + NADPH → 5-methyltetrahydrofolate + NADP(+)  (cytoplasm)
   Genes: MET13 [YGL125W] or MET12 [YPL023C]

46. glucose 6-phosphate dehydrogenase, EC 1.1.1.49
   D-glucose 6-phosphate + NADP(+) → 6-O-phosphono-D-glucono-1,5-lactone + H+ + NADPH  (cytoplasm)
   Genes: ZWF1 [YNL241C]

47. 6-phosphogluconolactonase, EC 3.1.1.31
   6-O-phosphono-D-glucono-1,5-lactone + H2O → 6-phospho-D-gluconate + H+  (cytoplasm)
   Genes: SOL4 [YGR248W]

48. phosphogluconate dehydrogenase, EC 1.1.1.44
   6-phospho-D-gluconate + NADP(+) → CO2 + D-ribulose 5-phosphate + NADPH  (cytoplasm)
   Genes: GND2 [YGR256W] or yHMPu5000034631_Martiniozyma_abiesophila@Seq_8212 or Metschnikowia_mauinuiana@Seq_1166 or yHMPu5000035684_Kloeckera_hatyaiensis@Seq_2575 or Metschnikowia_santaceciliae@Seq_821 or Metschnikowia_cerradonensis@Seq_557 or Saitoella_complicata@Seq_1191 or yHMPu5000035274_Wickerhamomyces_alni@Seq_4229

49. ribose-5-phosphate isomerase, EC 5.3.1.6
   D-ribulose 5-phosphate ⇌ ribose-5-phosphate  (cytoplasm)
   Genes: RKI1 [YOR095C]

50. phosphoribosylpyrophosphate synthetase, EC 2.7.6.1
   ATP + ribose-5-phosphate → AMP + H+ + PRPP  (cytoplasm)
   Genes: (PRS1 [YKL181W] and PRS4 [YBL068W]) or (PRS1 [YKL181W] and PRS3 [YHL011C]) or (PRS4 [YBL068W] and PRS5 [YOL061W])

51. transketolase 1, EC 2.2.1.1
   D-xylulose 5-phosphate + ribose-5-phosphate ⇌ glyceraldehyde 3-phosphate + sedoheptulose 7-phosphate  (cytoplasm)
   Genes: TKL2 [YBR117C]

52. fructose-bisphosphate aldolase, EC 4.1.2.13
   D-fructose 1,6-bisphosphate ⇌ dihydroxyacetone phosphate + glyceraldehyde 3-phosphate  (cytoplasm)
   Genes: FBA1 [YKL060C]

53. D-fructose 1-phosphate D-glyceraldehyde-3-phosphate-lyase, EC 4.1.2.13
   D-fructose 1-phosphate ⇌ D-glyceraldehyde + dihydroxyacetone phosphate  (cytoplasm)
   Genes: FBA1 [YKL060C]

54. sedoheptulose 1,7-bisphosphate D-glyceraldehyde-3-phosphate-lyase, EC 4.1.2.13
   sedoheptulose 1,7-bisphosphate ⇌ D-erythrose 4-phosphate + dihydroxyacetone phosphate  (cytoplasm)
   Genes: FBA1 [YKL060C]

55. transaldolase, EC 2.2.1.2
   glyceraldehyde 3-phosphate + sedoheptulose 7-phosphate ⇌ D-erythrose 4-phosphate + D-fructose 6-phosphate  (cytoplasm)
   Genes: TAL1 [YLR354C]

56. transketolase 2, EC 2.2.1.1
   D-erythrose 4-phosphate + D-xylulose 5-phosphate ⇌ D-fructose 6-phosphate + glyceraldehyde 3-phosphate  (cytoplasm)
   Genes: TKL2 [YBR117C]

57. glucose-6-phosphate isomerase, EC 5.3.1.9
   D-glucose 6-phosphate ⇌ D-fructose 6-phosphate  (cytoplasm)
   Genes: PGI1 [YBR196C]

58. phosphofructokinase, EC 2.7.1.11
   ATP + D-fructose 6-phosphate → ADP + D-fructose 1,6-bisphosphate + H+  (cytoplasm)
   Genes: PFK1 [YGR240C]

59. fructose-bisphosphatase, EC 3.1.3.11
   D-fructose 1,6-bisphosphate + H2O → D-fructose 6-phosphate + phosphate  (cytoplasm)
   Genes: FBP1 [YLR377C]

60. glyceraldehyde-3-phosphate dehydrogenase, EC 1.2.1.12
   glyceraldehyde 3-phosphate + NAD + phosphate ⇌ 1,3-bisphospho-D-glycerate + H+ + NADH  (cytoplasm)
   Genes: TDH2 [YJR009C]

61. diphosphoglyceromutase, EC 5.4.2.11
   1,3-bisphospho-D-glycerate ⇌ 2,3-bisphospho-D-glyceric acid + H+  (cytoplasm)
   Genes: GPM1 [YKL152C]

62. phosphoglycerate kinase, EC 2.7.2.3
   1,3-bisphospho-D-glycerate + ADP ⇌ 3-phosphonato-D-glycerate(3-) + ATP  (cytoplasm)
   Genes: PGK1 [YCR012W]

63. phosphoglycerate dehydrogenase, EC 1.1.1.399, 1.1.1.95
   3-phosphonato-D-glycerate(3-) + NAD → 3-phospho-hydroxypyruvate + H+ + NADH  (cytoplasm)
   Genes: SER33 [YIL074C] or Metschnikowia_hawaiiensis@Seq_593 or Coccidioides_immitis@Seq_418 or yHAB155_Kazachstania_spencerorum@Seq_2282 or yHMPu5000034952_Citeromyces_siamensis@Seq_2485 or Metschnikowia_hawaiiensis@Seq_5071 or yHMPu5000034625_Pichia_kudriavzevii@Seq_4487 or yHMPu5000035695_Hanseniaspora_pseudoguilliermondii@Seq_2158 or yHMPu5000035274_Wickerhamomyces_alni@Seq_5055 or Metschnikowia_borealis@Seq_1508 or Metschnikowia_borealis@Seq_268

64. phosphoglycerate mutase, EC 5.4.2.11
   3-phosphonato-D-glycerate(3-) ⇌ 2-phospho-D-glyceric acid  (cytoplasm)
   Genes: YOR283W or GPM1 [YKL152C]

65. enolase, EC 4.2.1.11
   2-phospho-D-glyceric acid ⇌ H2O + phosphoenolpyruvate  (cytoplasm)
   Genes: ERR2 [YPL281C]

66. pyruvate kinase, EC 2.7.1.40
   ADP + H+ + phosphoenolpyruvate → ATP + pyruvate  (cytoplasm)
   Genes: PYK2 [YOR347C]

67. pyruvate carboxylase, EC 6.4.1.1
   ATP + bicarbonate + pyruvate → ADP + H+ + oxaloacetate + phosphate  (cytoplasm)
   Genes: PYC2 [YBR218C] or Metschnikowia_matae@Seq_404 or yHMPu5000034655_Botryozyma_nematodophila@Seq_5483 or Metschnikowia_matae@Seq_1396 or yHMPu5000034950_Citeromyces_hawaiiensis@Seq_359 or yHMPu5000034631_Martiniozyma_abiesophila@Seq_6258 or yHMPu5000035261_Candida_ponderosae@Seq_5303 or yHMPu5000034631_Martiniozyma_abiesophila@Seq_4191 or yHMPu5000034952_Citeromyces_siamensis@Seq_2785 or Metschnikowia_borealis@Seq_2711 or yHMPu5000034673_Blastobotrys_nivea@Seq_6066

68. malate dehydrogenase, cytoplasmic, EC 1.1.1.37
   (S)-malate + NAD ⇌ H+ + NADH + oxaloacetate  (cytoplasm)
   Genes: MDH2 [YOL126C]

69. phosphoenolpyruvate carboxykinase, EC 4.1.1.49
   ATP + oxaloacetate → ADP + CO2 + phosphoenolpyruvate  (cytoplasm)
   Genes: PCK1 [YKR097W]

70. triose-phosphate isomerase, EC 5.3.1.1
   dihydroxyacetone phosphate ⇌ glyceraldehyde 3-phosphate  (cytoplasm)
   Genes: TPI1 [YDR050C]

71. phosphofructokinase (s7p), EC 2.7.1.11
   ATP + sedoheptulose 7-phosphate → ADP + H+ + sedoheptulose 1,7-bisphosphate  (cytoplasm)
   Genes: PFK1 [YGR240C]

72. sedoheptulose bisphosphatase, EC 3.1.3.37
   sedoheptulose 1,7-bisphosphate → phosphate + sedoheptulose 7-phosphate  (cytoplasm)
   Genes: SHB17 [YKR043C]

73. ribulose 5-phosphate 3-epimerase, EC 5.1.3.1
   D-ribulose 5-phosphate ⇌ D-xylulose 5-phosphate  (cytoplasm)
   Genes: RPE1 [YJL121C]

74. L-serine deaminase, EC 4.3.1.17, 4.3.1.19
   L-serine → ammonium + pyruvate  (cytoplasm)
   Genes: CHA1 [YCL064C]

75. isocitrate lyase, EC 4.1.3.1, 4.1.3.30
   isocitrate → glyoxylate + succinate  (cytoplasm)
   Genes: ICL1 [YER065C]

76. alanine glyoxylate aminotransferase, EC 2.6.1.44
   glyoxylate + L-alanine → L-glycine + pyruvate  (cytoplasm)
   Genes: AGX1 [YFL030W]

77. malate synthase, EC 2.3.3.9
   acetyl-CoA + glyoxylate + H2O → (S)-malate + CoA + H+  (cytoplasm)
   Genes: MLS1 [YNL117W]

78. fumarase, cytoplasmic, EC 4.2.1.2
   fumarate + H2O ⇌ (S)-malate  (cytoplasm)
   Genes: FUM1 [YPL262W]

79. cysteine synthase, EC 2.5.1.47, 2.5.1.49
   hydrogen sulfide + O-acetyl-L-serine → acetate + H+ + L-cysteine  (cytoplasm)
   Genes: MET17 [YLR303W]

80. acetyl-CoA synthetase, EC 6.2.1.1
   acetate + ATP + CoA → acetyl-CoA + AMP + diphosphate  (cytoplasm)
   Genes: ACS1 [YAL054C]

81. acetyl-CoA C-acetyltransferase, EC 2.3.1.9
   2 acetyl-CoA ⇌ acetoacetyl-CoA + CoA  (cytoplasm)
   Genes: ERG10 [YPL028W]

82. dihydroxyacetone kinase, EC 2.7.1.28, 2.7.1.29
   ATP + glycerone → ADP + dihydroxyacetone phosphate + H+  (cytoplasm)
   Genes: DAK2 [YFL053W]

83. hexokinase (D-fructose:ATP), EC 2.7.1.1
   ATP + D-fructose → ADP + D-fructose 6-phosphate + H+  (cytoplasm)
   Genes: NGK1 [YLR446W] or HXK2 [YGL253W]

84. hexokinase (D-glucose:ATP), EC 2.7.1.1, 2.7.1.2
   ATP + D-glucose → ADP + D-glucose 6-phosphate + H+  (cytoplasm)
   Genes: NGK1 [YLR446W] or EMI2 [YDR516C] or HXK2 [YGL253W]

85. hexokinase (D-mannose:ATP), EC 2.7.1.1
   ATP + D-mannose → ADP + D-mannose 6-phosphate + H+  (cytoplasm)
   Genes: NGK1 [YLR446W] or HXK2 [YGL253W]

86. isocitrate dehydrogenase (NADP+), peroxisomal, EC 1.1.1.42
   isocitrate + NADP(+) → 2-oxoglutarate + CO2 + NADPH  (peroxisome)
   Genes: IDP1 [YDL066W]

87. aspartate transaminase, EC 2.6.1.1
   2-oxoglutarate + L-aspartate ⇌ L-glutamate + oxaloacetate  (peroxisome)
   Genes: AAT2 [YLR027C]

88. tyrosine transaminase, EC 2.6.1.1
   3-(4-hydroxyphenyl)pyruvate + L-glutamate → 2-oxoglutarate + L-tyrosine  (peroxisome)
   Genes: AAT2 [YLR027C]

89. L-erythro-4-hydroxyglutamate:2-oxoglutarate aminotransferase, EC 2.6.1.1
   2-oxoglutarate + erythro-4-hydroxy-L-glutamic acid → 4-hydroxy-2-oxoglutarate + L-glutamate  (peroxisome)
   Genes: AAT2 [YLR027C]

90. citrate synthase, peroxisomal, EC 2.3.3.16
   acetyl-CoA + H2O + oxaloacetate → citrate + CoA + H+  (peroxisome)
   Genes: CIT1 [YNR001C]

91. malate dehydrogenase, peroxisomal, EC 1.1.1.37
   (S)-malate + NAD ⇌ H+ + NADH + oxaloacetate  (peroxisome)
   Genes: MDH3 [YDL078C]

92. itaconate-CoA ligase (ADP-forming), EC 6.2.1.5
   ATP + CoA + itaconate ⇌ ADP + itaconyl-CoA + phosphate  (mitochondrion)
   Genes: LSC2 [YGR244C] and LSC1 [YOR142W]

93. L-threonine deaminase, EC 4.3.1.17, 4.3.1.19
   L-threonine → 2-oxobutanoate + ammonium  (cytoplasm)
   Genes: CHA1 [YCL064C]

94. L-threonine deaminase, EC 4.3.1.19
   L-threonine → 2-oxobutanoate + ammonium  (mitochondrion)
   Genes: ILV1 [YER086W]

95. malate synthase, EC 2.3.3.9
   acetyl-CoA + glyoxylate + H2O → (S)-malate + CoA + H+  (peroxisome)
   Genes: MLS1 [YNL117W]

96. methylisocitrate lyase, EC 4.1.3.30
   (2S,3R)-3-hydroxybutane-1,2,3-tricarboxylic acid → pyruvate + succinate  (mitochondrion)
   Genes: ICL2 [YPR006C]

97. O-acetylhomoserine (thiol)-lyase, EC 2.5.1.47, 2.5.1.49
   methanethiol + O-acetyl-L-homoserine → acetate + H+ + L-methionine  (cytoplasm)
   Genes: MET17 [YLR303W]

98. O-acetylhomoserine (thiol)-lyase, EC 2.5.1.47, 2.5.1.49
   hydrogen sulfide + O-acetyl-L-homoserine → acetate + H+ + L-homocysteine  (cytoplasm)
   Genes: MET17 [YLR303W]

99. tetrahydrofolate aminomethyltransferase, EC 1.4.4.2, 1.8.1.4, 2.1.2.10
   5,10-methenyl-THF + H2O → 5-formyltetrahydrofolic acid + H+  (mitochondrion)
   Genes: GCV3 [YAL044C] and GCV1 [YDR019C] and LPD1 [YFL018C] and GCV2 [YMR189W]

100. formaldehyde dehydrogenase, EC 1.1.1.-, 1.1.1.1, 1.1.1.284
   formaldehyde + glutathione + NAD → H+ + NADH + S-formylglutathione  (cytoplasm)
   Genes: SFA1 [YDL168W]

101. S-formylglutathione hydralase, EC 3.1.2.12
   H2O + S-formylglutathione ⇌ formate + glutathione + H+  (cytoplasm)
   Genes: YJL068C

102. formate dehydrogenase, EC 1.2.1.2
   formate + NAD → CO2 + NADH  (cytoplasm)
   Genes: FDH1 [YOR388C]

Subsystem: Carbon metabolism